# Bacterial chemotaxis - Cellulophaga algicola
KEGG pathway cao02030
Organism: Cellulophaga algicola (Prokaryotes > Bacteria > Bacteroidota > Cellulophaga)
Projected from a reference pathway through KEGG orthologs, so not all of it need apply to this organism.
Class: Cellular Processes > Cell motility

Chemotaxis is the process by which cells sense chemical gradients in their environment and then move towards more favorable conditions. In chemotaxis, events at the receptors control autophosphorylation of the CheA histidine kinase, and the phosphohistidine is the substrate for the response regulator CheY, which catalyzes the transfer of the phosphoryl group to a conserved aspartate. The resulting CheY-P can interact with the switch mechanism in the motor. This interaction causes a change in behavior, such as in direction or speed of rotation of flagella.

Interactions and regulation (reference wiring, genes placed by orthology):
D-Ribose activates Celal_2588 [rbsB].

Genes:
Celal_2588: periplasmic binding protein/LacI transcriptional regulator [K10439]
Celal_3779: OmpA/MotB domain protein [K02557]
Celal_4112: OmpA/MotB domain protein [K02557]
